Pathway: Bacterial secretion system - Candidatus Reidiella endopervernicosa
KEGG pathway rev03070
Organism: Candidatus Reidiella endopervernicosa (Prokaryotes > Bacteria > other Gammaproteobacteria > Reidiella)
Projected from a reference pathway through KEGG orthologs, so not all of it need apply to this organism.
Class: Environmental Information Processing > Membrane transport

Gram-negative bacteria secrete a wide range of proteins whose functions include biogenesis of organelles, such as pilli and flagella, nutrient acquisition, virulence, and efflux of drugs and other toxins. Six distinct secretion systems have been shown to mediate protein export through the inner and outer membranes of Gram-negative bacteria. These pathways are highly conserved throughout the Gram-negative bacterial species. In Gram-positive bacteria, secreted proteins are commonly translocated across the single membrane by the Sec pathway or the two-arginine (Tat) pathway.

Genes:
HUE57_07605: TolC family protein [K12340]
HUE57_17575: TolC family outer membrane protein [K12340]
gspD (HUE57_18155): type II secretion system secretin GspD [K02453]
gspC (HUE57_18150): type II secretion system protein GspC [K02452]
gspF (HUE57_18165): type II secretion system inner membrane protein GspF [K02455]
gspH (HUE57_18220): type II secretion system minor pseudopilin GspH [K02457]
gspI (HUE57_18225): type II secretion system minor pseudopilin GspI [K02458]
gspJ (HUE57_18230): type II secretion system minor pseudopilin GspJ [K02459]
gspK (HUE57_18235): type II secretion system minor pseudopilin GspK [K02460]
HUE57_18240: hypothetical protein [K02461]
HUE57_18245: type II secretion system protein M [K02462]
HUE57_10295: type II/IV secretion system protein [K02454; EC 7.4.2.8]
gspE (HUE57_18160): type II secretion system ATPase GspE [K02454; EC 7.4.2.8]
secD (HUE57_13890): protein translocase subunit SecD [K03072]
secF (HUE57_13885): protein translocase subunit SecF [K03074]
secE (HUE57_07075): preprotein translocase subunit SecE [K03073]
secG (HUE57_09470): preprotein translocase subunit SecG [K03075]
secY (HUE57_07240): preprotein translocase subunit SecY [K03076]
yajC (HUE57_13895): preprotein translocase subunit YajC [K03210]
yidC (HUE57_03150): membrane protein insertase YidC [K03217]
secA (HUE57_07855): preprotein translocase subunit SecA [K03070; EC 7.4.2.8]
ftsY (HUE57_05040): signal recognition particle-docking protein FtsY [K03110]
secB (HUE57_03410): protein-export chaperone SecB [K03071]
ffh (HUE57_08240): signal recognition particle protein [K03106; EC 3.6.5.4]
tatA (HUE57_00935): Sec-independent protein translocase subunit TatA [K03116]
tatB (HUE57_00930): twin-arginine translocase subunit TatB [K03117]
tatC (HUE57_00925): twin-arginine translocase subunit TatC [K03118]

Compounds on the reference map, across all species:
ATP
